EMBL GEMs Nocardioides psychrotolerans CGMCC 1 11156: Tyrosine, Tryptophan, and Phenylalanine Metabolism
Organism: Nocardioides psychrotolerans CGMCC 1 11156
20 reactions and 22 genes.
The model file names no subsystems; reactions are grouped by the subsystem or pathway that their identifiers have in BiGG, VMH, KEGG or MetaCyc, so a group may be only a fragment of its pathway.

1. 3-deoxy-D-arabino-heptulosonate 7-phosphate synthetase, EC 2.5.1.54
   D-Erythrose 4-phosphate + H2O + Phosphoenolpyruvate → 2-Dehydro-3-deoxy-D-arabino-heptonate 7-phosphate + Phosphate  (cytosol)
   Genes: WP_091110610.1 or WP_091110613.1

2. 3-dehydroquinate synthase, EC 4.2.3.4
   2-Dehydro-3-deoxy-D-arabino-heptonate 7-phosphate → 3-Dehydroquinate + Phosphate  (cytosol)
   Genes: WP_091114819.1

3. 3-dehydroquinate dehydratase, irreversible, EC 4.2.1.10
   3-Dehydroquinate → 3-Dehydroshikimate + H2O  (cytosol)
   Genes: WP_091114821.1

4. Shikimate dehydrogenase, EC 1.1.1.282
   3-Dehydroshikimate + H+ + NADPH ⇌ NADP+ + Shikimate  (cytosol)
   Genes: WP_091114812.1

5. Shikimate kinase, EC 2.7.1.71
   ATP + Shikimate → ADP + H+ + Shikimate 5-phosphate  (cytosol)
   Genes: WP_091114960.1

6. 3-phosphoshikimate 1-carboxyvinyltransferase, EC 2.5.1.19
   Phosphoenolpyruvate + Shikimate 5-phosphate ⇌ 5-O-(1-Carboxyvinyl)-3-phosphoshikimate + Phosphate  (cytosol)
   Genes: WP_091111392.1 or WP_091116386.1

7. Chorismate synthase, EC 4.2.3.5
   5-O-(1-Carboxyvinyl)-3-phosphoshikimate → Chorismate + Phosphate  (cytosol)
   Genes: WP_091114816.1

8. Anthranilate synthase, EC 4.1.3.27
   Chorismate + L-Glutamine → Anthranilate + L-Glutamate + H+ + Pyruvate  (cytosol)
   Genes: WP_091111260.1 or WP_091114400.1 or (WP_091111148.1 and WP_091111260.1)

9. Anthranilate phosphoribosyltransferase, EC 2.4.2.18
   Anthranilate + 5-Phospho-alpha-D-ribose 1-diphosphate → Diphosphate + N-(5-Phospho-D-ribosyl)anthranilate  (cytosol)
   Genes: WP_091110547.1 or WP_091111260.1

10. Phosphoribosylanthranilate isomerase (irreversible), EC 5.3.1.24
   N-(5-Phospho-D-ribosyl)anthranilate → 1-(2-Carboxyphenylamino)-1-deoxy-D-ribulose 5-phosphate  (cytosol)
   Genes: WP_091117375.1

11. Indole-3-glycerol-phosphate synthase, EC 4.1.1.48
   1-(2-Carboxyphenylamino)-1-deoxy-D-ribulose 5-phosphate + H+ → C'-(3-Indolyl)-glycerol 3-phosphate + CO2 + H2O  (cytosol)
   Genes: WP_091111773.1

12. Tryptophan synthase (indoleglycerol phosphate), EC 4.2.1.20
   C'-(3-Indolyl)-glycerol 3-phosphate + L-Serine → Glyceraldehyde 3-phosphate + H2O + L-Tryptophan  (cytosol)
   Genes: WP_091111774.1 and WP_091111776.1

13. Tryptophan synthase (indoleglycerol phosphate), EC 4.2.1.20
   C'-(3-Indolyl)-glycerol 3-phosphate → Glyceraldehyde 3-phosphate + Indole  (cytosol)
   Genes: WP_091111774.1 and WP_091111776.1

14. Tryptophan synthase (indole), EC 4.2.1.20
   Indole + L-Serine → H2O + L-Tryptophan  (cytosol)
   Genes: WP_091111774.1 and WP_091111776.1

15. Phenylalanine transaminase, EC 2.6.1.9
   2-Oxoglutarate + L-Phenylalanine ⇌ L-Glutamate + Phenylpyruvate  (cytosol)
   Genes: WP_091110166.1 or WP_091113311.1 or WP_091113921.1

16. Tyrosine transaminase, EC 2.6.1.1, 2.6.1.5, 2.6.1.57
   2-Oxoglutarate + L-Tyrosine ⇌ 3-(4-Hydroxyphenyl)pyruvate + L-Glutamate  (cytosol)
   Genes: WP_091110166.1 or WP_091113311.1 or WP_091113921.1

17. Indolepyruvate ferredoxin oxidoreductase (phenylpyvurate)
   CoA + Phenylpyruvate + Ferredoxin (oxidized form 4:2) ⇌ CO2 + H+ + Phenylacetyl-CoA + Ferredoxin (reduced form 4:2)  (cytosol)

18. Chorismate mutase, EC 5.4.99.5
   Chorismate → Prephenate  (cytosol)
   Genes: WP_091116387.1

19. Prephenate dehydrogenase, EC 1.3.1.12
   NAD+ + Prephenate → 3-(4-Hydroxyphenyl)pyruvate + CO2 + NADH  (cytosol)
   Genes: WP_091116386.1

20. Prephenate dehydratase, EC 4.2.1.91
   H+ + Prephenate → CO2 + H2O + Phenylpyruvate  (cytosol)
   Genes: WP_091112583.1

Genes: WP_091110547.1, WP_091111260.1, WP_091114400.1, WP_091111148.1, WP_091116387.1, WP_091114816.1, WP_091110610.1, WP_091110613.1, WP_091114819.1, WP_091114821.1, WP_091111773.1, WP_091110166.1, WP_091113311.1, WP_091113921.1, WP_091116386.1, WP_091112583.1, WP_091117375.1, WP_091111392.1, WP_091114812.1, WP_091114960.1, WP_091111774.1, WP_091111776.1